Riboflavin biosynthesis in Uncinocarpus reesii 1704

Class: Cofactor biosynthesis. Proteins placed by automatic annotation (unreviewed entries).

Sub-pathway: 2-hydroxy-3-oxobutyl phosphate from D-ribulose 5-phosphate
Step 1 of 1: 3,4-dihydroxy-2-butanone-4-phosphate synthase (EC 4.1.99.12). Genes: UREG_05391 (C4JSF2)
  D-ribulose 5-phosphate = (2S)-2-hydroxy-3-oxobutyl phosphate + formate + H(+) [RHEA:18457]

Sub-pathway: riboflavin from 2-hydroxy-3-oxobutyl phosphate and 5-amino-6-(D-ribitylamino)uracil
Step 1 of 2: 6,7-dimethyl-8-ribityllumazine synthase (EC 2.5.1.78). Genes: UREG_07823 (C4K072)
  (2S)-2-hydroxy-3-oxobutyl phosphate + 5-amino-6-(D-ribitylamino)uracil = 6,7-dimethyl-8-(1-D-ribityl)lumazine + phosphate + 2 H2O + H(+) [RHEA:26152]
